Organism: Aquicella siphonis SGT-108, genome GCF_902459485.1 (Gammaproteobacteria); 4 of 9 orthologous groups of one pathway present.

- PncB, Nicotinate phosphoribosyltransferase (COG1488; EC 6.3.4.21): AQULUS_RS10740 (WP_232051887.1, 478 aa)
- NadD, Nicotinate mononucleotide adenylyltransferase (COG1057; EC 2.7.7.18): AQULUS_RS07585 (WP_148339469.1, 216 aa)
- NadE, NAD+ synthase (COG0171; EC 6.3.1.5): AQULUS_RS06930 (WP_148339352.1, 539 aa)
- PncC, Nicotinamide mononucleotide deamidase (COG1546; EC 3.5.1.42): AQULUS_RS07655 (WP_148339481.1, 166 aa)
Not found in this genome: NadB (COG0029), NadA (COG0379), NadC (COG0157), NadR (COG1056), NadR3 (COG3172)

Pathway or system: NAD biosynthesis.
